EMBL GEMs Cnuella takakiae RG1 1: Aromatic Acid Breakdown
Organism: Cnuella takakiae RG1 1
3 reactions and 2 genes.
The model file names no subsystems; reactions are grouped by the subsystem or pathway that their identifiers have in BiGG, VMH, KEGG or MetaCyc, so a group may be only a fragment of its pathway.

reaction | equation | compartment | EC | gene rule | PMID
HPA permease | H+ [periplasm] + 3 Hydroxyphenylacetic acid [periplasm] -> H+ [cytosol] + 3 Hydroxyphenylacetic acid [cytosol] | several | - | WP_073043786.1 | -
HPA monooxygenase | H+ + Nicotinamide adenine dinucleotide - reduced + O2 + 3 Hydroxyphenylacetic acid -> H2O + Nicotinamide adenine dinucleotide + 3-4-Dihydroxyphenylacetate | cytosol | 1.14.14.9 | - | -
Phenylacetic acid transport via outer membrane porin | Phenylacetic acid [extracellular space] <-> Phenylacetic acid [periplasm] | several | - | WP_073040685.1 | -